Organism: Rhodoplanes roseus. Proteins placed by automatic annotation (unreviewed entries).

Sub-pathway: 2-oxobutanoate from L-threonine
Step 1 of 1: L-serine ammonia-lyase (EC 4.3.1.17). Genes: CH341_10100 (A0A327L419)
  L-serine = pyruvate + NH4(+) [RHEA:19169]

Sub-pathway: 2-oxobutanoate from pyruvate
Step 1 of 3: (R)-citramalate synthase (EC 2.3.3.21). Genes: CH341_11525 (A0A327KZ27)
  pyruvate + acetyl-CoA + H2O = (3R)-citramalate + CoA + H(+) [RHEA:19045]

Sub-pathway: L-isoleucine from 2-oxobutanoate
Step 1 of 4: acetolactate synthase (EC 2.2.1.6). Genes: CH341_00485 (A0A327L6W5), CH341_00480 (A0A327L9B3)
  2 pyruvate + H(+) = (2S)-2-acetolactate + CO2 [RHEA:25249]
Step 2 of 4: ketol-acid reductoisomerase (NADP(+)) (EC 1.1.1.86); ketol-acid reductoisomerase [NAD(P)(+)] (EC 1.1.1.383). Genes: ilvC (CH341_00465, A0A327L859)
  (2R)-2,3-dihydroxy-3-methylbutanoate + NADP(+) = (2S)-2-acetolactate + NADPH + H(+) [RHEA:22068]
  (2R,3R)-2,3-dihydroxy-3-methylpentanoate + NADP(+) = (S)-2-ethyl-2-hydroxy-3-oxobutanoate + NADPH + H(+) [RHEA:13493]
Step 3 of 4: dihydroxy-acid dehydratase (EC 4.2.1.9). Genes: CH341_29855 (A0A327KED9)
  (2R)-2,3-dihydroxy-3-methylbutanoate = 3-methyl-2-oxobutanoate + H2O [RHEA:24809]
Step 3 of 4: dihydroxy-acid dehydratase (EC 4.2.1.9). Genes: ilvD (CH341_02735, A0A327L3Y8)
  (2R)-2,3-dihydroxy-3-methylbutanoate = 3-methyl-2-oxobutanoate + H2O [RHEA:24809]
  (2R,3R)-2,3-dihydroxy-3-methylpentanoate = (S)-3-methyl-2-oxopentanoate + H2O [RHEA:27694]
Step 4 of 4: branched-chain-amino-acid transaminase (EC 2.6.1.42). Genes: ilvE (CH341_15125, A0A327L056)
  L-isoleucine + 2-oxoglutarate = (S)-3-methyl-2-oxopentanoate + L-glutamate [RHEA:24801]
  L-leucine + 2-oxoglutarate = 4-methyl-2-oxopentanoate + L-glutamate [RHEA:18321]
  L-valine + 2-oxoglutarate = 3-methyl-2-oxobutanoate + L-glutamate [RHEA:24813]

Pathway: L-isoleucine biosynthesis (amino-acid biosynthesis) in Rhodoplanes roseus.
